Homoserine biosynthesis

Organism: Camelina sativa
Source: Plant Reactome R-CST-1119295; GO: L-homoserine biosynthetic process (GO:0009090)

Inferred computationally, by protein orthology, from the curated rice pathway; names of forms and residue numbers follow that pathway's proteins.

Part of: Amino acid biosynthesis

Steps in order:

(1) aspartate kinase
Reaction: L-Asp + ATP -> L-aspartyl-4-phosphate + ADP
Location: cytosol
Enzyme or catalyst: aspartate kinase, aspartate kinase activity (EC 2.7.2.4)
Where:
  L-Asp = L-aspartate(1-)
  L-aspartyl-4-phosphate = 4-phospho-L-aspartic acid
  aspartate kinase = any of Homologues of aspartokinase (LOC_OS03G63330.1), Homologues of bifunctional aspartokinase/homoserine dehydrogenase (LOC_OS08G25390.1)
  Homologues of aspartokinase (LOC_OS03G63330.1) = any of Csa20g018650, Csa13g016830, Csa13g015880, LOC104769635, Csa08g006070, Csa08g005160, Csa10g042770
  Homologues of bifunctional aspartokinase/homoserine dehydrogenase (LOC_OS08G25390.1) = any of Csa17g048750, LOC104731582, Csa10g024470, LOC104777157, LOC104723066, Csa14g039210
Followed by: step 2
Leads on, in another pathway, to: aspartate-semialdehyde dehydrogenase plastidic (in Lysine biosynthesis VI)

(2) aspartate-semialdehyde dehydrogenase
Reaction: L-aspartyl-4-phosphate + NADPH + H+ -> L-aspartate-semialdehyde + NADP+ + Pi
Location: cytosol
Enzyme or catalyst: aspartate-semialdehyde dehydrogenase, aspartate-semialdehyde dehydrogenase (NADP+) activity (EC 1.2.1.11)
Where:
  L-aspartate-semialdehyde = L-aspartic 4-semialdehyde
  aspartate-semialdehyde dehydrogenase = any of Homologues of semialdehyde dehydrogenase (LOC_OS03G42110.1), Homologues of semialdehyde dehydrogenase (LOC_OS03G55280.1)
  Homologues of semialdehyde dehydrogenase (LOC_OS03G42110.1) = any of Csa01g044610, Csa19g048950, LOC104747901, Csa11g057710
  Homologues of semialdehyde dehydrogenase (LOC_OS03G55280.1) = any of LOC104773609, LOC104740167, LOC104755787
Followed by: step 3
Leads on, in another pathway, to: dihydrodipicolinate synthase (in Lysine biosynthesis I)

(3) homoserine dehydrogenase
Reaction: L-aspartate-semialdehyde + H+ + NAD(P)H -> homoserine + NAD(P)+
Location: cytosol
Enzyme or catalyst: homoserine dehydrogenase, homoserine dehydrogenase activity (EC 1.1.1.3)
Where:
  NAD(P)H = any of NADH, NADPH
  homoserine = L-homoserine
  NAD(P)+ = any of NAD+, NADP+
  homoserine dehydrogenase = any of Homologues of bifunctional aspartokinase/homoserine dehydrogenase (LOC_OS12G03190.1), Homologues of bifunctional aspartokinase/homoserine dehydrogenase (LOC_OS08G25390.1)
  Homologues of bifunctional aspartokinase/homoserine dehydrogenase (LOC_OS12G03190.1) = any of LOC104770490, LOC104736183, LOC104706454
Leads on, in another pathway, to: homoserine kinase (in Methionine biosynthesis II)

Members (23): Csa01g044610, Csa08g005160, Csa08g006070, Csa10g024470, Csa10g042770, Csa11g057710, Csa13g015880, Csa13g016830, Csa14g039210, Csa17g048750, Csa19g048950, Csa20g018650, LOC104706454, LOC104723066, LOC104731582, LOC104736183, LOC104740167, LOC104747901, LOC104755787, LOC104769635, LOC104770490, LOC104773609, LOC104777157